Organism: Lupinus albus
Source: MapMan bin assignment (PLAZA 5.0)

Genes assigned to this bin (2):
- Lalb_Chr09g0326321
- Lalb_Chr05g0216791

MapMan bin: Multi-process regulation > phosphatidylinositol and inositol phosphate system > biosynthesis > phosphatidylinositol kinase activities > phosphatidylinositol 3-kinase (VPS34)
Identifier: 27.5.1.4.1
Parent bin: Multi-process regulation > phosphatidylinositol and inositol phosphate system > biosynthesis > phosphatidylinositol kinase activities
